MapMan bin: Protein modification > phosphorylation > CAMK protein kinase superfamily > SNF1-related SnRK1 kinase complex > regulatory subunit gamma
Species: Tripterygium wilfordii
Database: MapMan bin assignment (PLAZA 5.0)
Identifier: 18.4.5.1.3
Parent bin: Protein modification > phosphorylation > CAMK protein kinase superfamily > SNF1-related SnRK1 kinase complex

Genes assigned to this bin (4):
TWI14G0083, TWI31G1445, TWI39G0196, TWI75G0813
